Sulfur metabolism in Saccharomyces cerevisiae S288C
Subsystem of ecYeastGEM_batch (ecModels, model), a genome-scale metabolic model of Saccharomyces cerevisiae S288C. It holds 32 reactions and 46 genes.

reaction | equation | compartment | EC | gene rule | PMID
r_0223No1: ATP adenylyltransferase (No1) | ADP + GTP + H+ + 2.8935e-06 prot_P16550 => P1-(5'-adenosyl),P4-(5'-guanosyl) tetraphosphate + phosphate | cytoplasm | - | APA1 | -
r_0224No1: ATP adenylyltransferase (No1) | GDP + GTP + H+ + 2.8935e-06 prot_P16550 => P(1),P(4)-bis(5'-guanosyl) tetraphosphate + phosphate | cytoplasm | - | APA1 | -
r_0812No1: O-acetylhomoserine (thiol)-lyase (No1) | methanethiol + O-acetyl-L-homoserine + 1.1574e-06 prot_P06106 => acetate + H+ + L-methionine | cytoplasm | - | MET17 | -
r_1025No1: sulfate adenylyltransferase (No1) | ATP + H+ + sulphate + 1.1384e-05 prot_P08536 => 5'-adenylyl sulfate + diphosphate | cytoplasm | - | MET3 | -
r_0154No1: adenylyl-sulfate kinase (No1) | 5'-adenylyl sulfate + ATP + 6.3131e-05 prot_Q02196 => 3'-phospho-5'-adenylyl sulfate + ADP + H+ | cytoplasm | - | MET14 | -
arm_r_0883: phosphoadenylyl-sulfate reductase (thioredoxin) (arm) | 3'-phospho-5'-adenylyl sulfate + TRX1 => pmet_r_0883 | cytoplasm | - | (TRX2 and MET16) or (TRX1 and MET16) | -
r_0883No1: phosphoadenylyl-sulfate reductase (thioredoxin) (No1) | 7.9365e-05 prot_P22803 + pmet_r_0883 + 7.9365e-05 prot_P18408 => adenosine 3',5'-bismonophosphate + H+ + sulphite + TRX1 disulphide | cytoplasm | - | TRX2 and MET16 | -
r_0032No1: 3',5'-bisphosphate nucleotidase (No1) | adenosine 3',5'-bismonophosphate + H2O + 2.5253e-05 prot_P32179 => AMP + phosphate | cytoplasm | - | MET22 | -
r_1027No1: sulfite reductase (NADPH2) (No1) | 4 H+ + 3 NADPH + sulphite + 1.7806e-06 prot_P39692 + 1.7806e-06 prot_P47169 => 3 H2O + hydrogen sulfide + 3 NADP(+) | cytoplasm | - | MET10 and MET5 | -
r_0312No1: cysteine synthase (No1) | hydrogen sulfide + O-acetyl-L-serine + 1.1973e-06 prot_P06106 => acetate + L-cysteine | cytoplasm | - | MET17 | -
r_0311No1: cystathionine gamma-synthase (No1) | L-cysteine + O-acetyl-L-homoserine + 2.2957e-06 prot_P47164 => acetate + H+ + L-cystathionine | cytoplasm | - | STR2 | -
r_0813No1: O-acetylhomoserine (thiol)-lyase (No1) | hydrogen sulfide + O-acetyl-L-homoserine + 2.3148e-05 prot_P06106 => acetate + L-homocysteine | cytoplasm | - | MET17 | -
r_0883No2: phosphoadenylyl-sulfate reductase (thioredoxin) (No2) | 7.9365e-05 prot_P22217 + pmet_r_0883 + 7.9365e-05 prot_P18408 => adenosine 3',5'-bismonophosphate + H+ + sulphite + TRX1 disulphide | cytoplasm | - | TRX1 and MET16 | -
r_1026No1: sulfate adenylyltransferase (ADP) (No1) | ADP + H+ + sulphate + 2.8935e-06 prot_P16550 => 5'-adenylyl sulfate + phosphate | cytoplasm | - | APA1 | -
arm_r_0001: (R)-lactate:ferricytochrome-c 2-oxidoreductase (arm) | (R)-lactate [cytoplasm] + 2 ferricytochrome c [mitochondrion] => pmet_r_0001 [cytoplasm] | several | - | (DLD1 and CYC7) or (DLD1 and CYC1) or (CYC7 and DLD3) or (DLD3 and CYC1) | -
r_0001No1: (R)-lactate:ferricytochrome-c 2-oxidoreductase (No1) | pmet_r_0001 [cytoplasm] + 1.8519e-07 prot_P00045 [cytoplasm] + 1.8519e-07 prot_P32891 [cytoplasm] => 2 ferrocytochrome c [mitochondrion] + pyruvate [cytoplasm] | several | - | DLD1 and CYC7 | -
arm_r_0437: ferrocytochrome-c:hydrogen-peroxide oxidoreductase (arm) | 2 ferrocytochrome c + hydrogen peroxide => pmet_r_0437 | mitochondrion | - | (CYC7 and CCP1) or (CYC1 and CCP1) | -
r_0437No1: ferrocytochrome-c:hydrogen-peroxide oxidoreductase (No1) | 2.7778e-07 prot_P00045 [cytoplasm] + pmet_r_0437 [mitochondrion] + 2.7778e-07 prot_P00431 [cytoplasm] => 2 ferricytochrome c [mitochondrion] + 2 H2O [mitochondrion] | several | - | CYC7 and CCP1 | -
arm_r_0002: (R)-lactate:ferricytochrome-c 2-oxidoreductase (arm) | (R)-lactate + 2 ferricytochrome c => pmet_r_0002 | mitochondrion | - | (DLD2 and CYC7) or (DLD2 and CYC1) | -
r_0002No1: (R)-lactate:ferricytochrome-c 2-oxidoreductase (No1) | 1.8519e-07 prot_P00045 [cytoplasm] + pmet_r_0002 [mitochondrion] + 1.8519e-07 prot_P46681 [cytoplasm] => 2 ferrocytochrome c [mitochondrion] + pyruvate [mitochondrion] | several | - | DLD2 and CYC7 | -
arm_r_0438: ferrocytochrome-c:oxygen oxidoreductase (arm) | ferrocytochrome c + 1.266 H+ + 0.25 oxygen => pmet_r_0438 | mitochondrion | - | (COX1 and COX2 and COX3 and COX9 and CYC7 and COX4 and COX13 and COX6 and COX5B and COX12 and COX8 and COX7) or (COX1 and COX2 and COX3 and COX9 and CYC7 and COX4 and COX13 and COX6 and COX12 and COX8 and COX7 and COX5A) or (COX1 and COX2 and COX3 and COX9 and COX4 and COX13 and COX6 and COX5B and CYC1 and COX12 and COX8 and COX7) or (COX1 and COX2 and COX3 and COX9 and COX4 and COX13 and COX6 and CYC1 and COX12 and COX8 and COX7 and COX5A) or (COX1 and COX2 and COX3 and COX9 and COX23 and COX20 and COX18 and COX16 and COX11 and COX19) | -
r_0438No1: ferrocytochrome-c:oxygen oxidoreductase (No1) | pmet_r_0438 [mitochondrion] + 4.0054e-07 prot_P00401 [cytoplasm] + 4.0054e-07 prot_P00410 [cytoplasm] + 4.0054e-07 prot_P00420 [cytoplasm] + 4.0054e-07 prot_P00425 [cytoplasm] + 4.0054e-07 prot_P00427 [cytoplasm] + 4.0054e-07 prot_P04037 [cytoplasm] + 8.0109e-07 prot_P04039 [cytoplasm] + 4.0054e-07 prot_P07255 [cytoplasm] + 4.0054e-07 prot_P10174 [cytoplasm] + 4.0054e-07 prot_P32799 [cytoplasm] + 4.0054e-07 prot_Q01519 [cytoplasm] => ferricytochrome c [mitochondrion] + 0.633 H+ [cytoplasm] + 0.5 H2O [mitochondrion] | several | - | COX1 and COX2 and COX3 and COX9 and CYC7 and COX4 and COX13 and COX6 and COX5B and COX12 and COX8 and COX7 | -
arm_r_0004: (S)-lactate:ferricytochrome-c 2-oxidoreductase (arm) | (S)-lactate [cytoplasm] + 2 ferricytochrome c [mitochondrion] => pmet_r_0004 [cytoplasm] | several | - | (CYC7 and CYB2) or (CYC1 and CYB2) | -
r_0004No1: (S)-lactate:ferricytochrome-c 2-oxidoreductase (No1) | 7.4671e-07 prot_P00045 [cytoplasm] + pmet_r_0004 [cytoplasm] + 7.4671e-07 prot_P00175 [cytoplasm] => 2 ferrocytochrome c [mitochondrion] + pyruvate [cytoplasm] | several | - | CYC7 and CYB2 | -
r_0004No2: (S)-lactate:ferricytochrome-c 2-oxidoreductase (No2) | 7.4671e-07 prot_P00044 [cytoplasm] + pmet_r_0004 [cytoplasm] + 7.4671e-07 prot_P00175 [cytoplasm] => 2 ferrocytochrome c [mitochondrion] + pyruvate [cytoplasm] | several | - | CYC1 and CYB2 | -
r_0439No1: ubiquinol:ferricytochrome c reductase (No1) | 2 ferricytochrome c [mitochondrion] + 1.266 H+ [mitochondrion] + ubiquinol-6 [mitochondrion] + 2.5253e-06 prot_P00127 [cytoplasm] + 2.5253e-06 prot_P00128 [cytoplasm] + 2.5253e-06 prot_P00163 [cytoplasm] + 2.5253e-06 prot_P07143 [cytoplasm] + 2.5253e-06 prot_P07256 [cytoplasm] + 2.5253e-06 prot_P07257 [cytoplasm] + 2.5253e-06 prot_P08067 [cytoplasm] + 2.5253e-06 prot_P08525 [cytoplasm] + 2.5253e-06 prot_P22289 [cytoplasm] + 2.5253e-06 prot_P37299 [cytoplasm] => 2 ferrocytochrome c [mitochondrion] + 2.532 H+ [cytoplasm] + ubiquinone-6 [mitochondrion] | several | - | COB and COR1 and QCR7 and RIP1 and CYC7 and QCR6 and QCR9 and QCR10 and QCR8 and CYT1 and QCR2 | -
r_0438No5: ferrocytochrome-c:oxygen oxidoreductase (No5) | pmet_r_0438 [mitochondrion] + 2.3148e-05 prot_P00401 [cytoplasm] + 2.3148e-05 prot_P00410 [cytoplasm] + 2.3148e-05 prot_P00420 [cytoplasm] + 2.3148e-05 prot_P07255 [cytoplasm] + 2.3148e-05 prot_P19516 [cytoplasm] + 2.3148e-05 prot_P38824 [cytoplasm] + 2.3148e-05 prot_P47081 [cytoplasm] + 2.3148e-05 prot_P53239 [cytoplasm] + 2.3148e-05 prot_Q04935 [cytoplasm] + 2.3148e-05 prot_Q3E731 [cytoplasm] => ferricytochrome c [mitochondrion] + 0.633 H+ [cytoplasm] + 0.5 H2O [mitochondrion] | several | - | COX1 and COX2 and COX3 and COX9 and COX23 and COX20 and COX18 and COX16 and COX11 and COX19 | -
r_0002No2: (R)-lactate:ferricytochrome-c 2-oxidoreductase (No2) | 1.8519e-07 prot_P00044 [cytoplasm] + pmet_r_0002 [mitochondrion] + 1.8519e-07 prot_P46681 [cytoplasm] => 2 ferrocytochrome c [mitochondrion] + pyruvate [mitochondrion] | several | - | DLD2 and CYC1 | -
r_0437No2: ferrocytochrome-c:hydrogen-peroxide oxidoreductase (No2) | 2.7778e-07 prot_P00044 [cytoplasm] + pmet_r_0437 [mitochondrion] + 2.7778e-07 prot_P00431 [cytoplasm] => 2 ferricytochrome c [mitochondrion] + 2 H2O [mitochondrion] | several | - | CYC1 and CCP1 | -
r_0001No2: (R)-lactate:ferricytochrome-c 2-oxidoreductase (No2) | pmet_r_0001 [cytoplasm] + 1.8519e-07 prot_P32891 [cytoplasm] + 1.8519e-07 prot_P00044 [cytoplasm] => 2 ferrocytochrome c [mitochondrion] + pyruvate [cytoplasm] | several | - | DLD1 and CYC1 | -
r_0001No3: (R)-lactate:ferricytochrome-c 2-oxidoreductase (No3) | pmet_r_0001 [cytoplasm] + 1.8519e-07 prot_P00045 [cytoplasm] + 1.8519e-07 prot_P39976 [cytoplasm] => 2 ferrocytochrome c [mitochondrion] + pyruvate [cytoplasm] | several | - | CYC7 and DLD3 | -
r_0001No4: (R)-lactate:ferricytochrome-c 2-oxidoreductase (No4) | pmet_r_0001 [cytoplasm] + 1.8519e-07 prot_P00044 [cytoplasm] + 1.8519e-07 prot_P39976 [cytoplasm] => 2 ferrocytochrome c [mitochondrion] + pyruvate [cytoplasm] | several | - | DLD3 and CYC1 | -